# DNA damage response > DNA repair polymerase activities > DNA polymerase lambda (POLL)

Organism: Salvia bowleyana
Source: MapMan bin assignment (PLAZA 5.0)

Genes assigned to this bin (2):
- SalBow2G2775
- SalBow2G3534

Identifier: 14.2.4
Parent bin: DNA damage response > DNA repair polymerase activities
